Organism: Exophiala oligosperma. Proteins placed by automatic annotation (unreviewed entries).

Sub-pathway: (S)-dihydroorotate from bicarbonate
Step 2 of 3: aspartate carbamoyltransferase (EC 2.1.3.2); carbamoyl-phosphate synthase (glutamine-hydrolyzing) (EC 6.3.5.5); carbamoyl-phosphate synthase (ammonia) (EC 6.3.4.16); glutaminase (EC 3.5.1.2). Genes: PV06_05059 (A0A0D2DNJ0)
  carbamoyl phosphate + L-aspartate = N-carbamoyl-L-aspartate + phosphate + H(+) [RHEA:20013]
  hydrogencarbonate + L-glutamine + 2 ATP + H2O = carbamoyl phosphate + L-glutamate + 2 ADP + phosphate + 2 H(+) [RHEA:18633]
  hydrogencarbonate + NH4(+) + 2 ATP = carbamoyl phosphate + 2 ADP + phosphate + 2 H(+) [RHEA:18029]
  L-glutamine + H2O = L-glutamate + NH4(+) [RHEA:15889]

Sub-pathway: orotate from (S)-dihydroorotate (quinone route)
Step 1 of 1: dihydroorotate dehydrogenase (quinone) (EC 1.3.5.2). Genes: PV06_00624 (A0A0D2DY26)
  (S)-dihydroorotate + a quinone = orotate + a quinol [RHEA:30187]

Sub-pathway: UMP from orotate
Step 1 of 2: orotate phosphoribosyltransferase (EC 2.4.2.10). Genes: PV06_01322 (A0A0D2B968)
  orotidine 5'-phosphate + diphosphate = orotate + 5-phospho-alpha-D-ribose 1-diphosphate [RHEA:10380]
Step 2 of 2: orotidine-5'-phosphate decarboxylase (EC 4.1.1.23). Genes: PV06_05484 (A0A0D2DFN5)
  orotidine 5'-phosphate + H(+) = UMP + CO2 [RHEA:11596]

Not placed at a step:
Member: dihydroorotate oxidase (fumarate) (EC 1.3.98.1). Genes: PV06_09884 (A0A0D2D6B2)
  (S)-dihydroorotate + fumarate = orotate + succinate [RHEA:30059]
Other members. Genes: PV06_04616 (A0A0D2C1G5)

Pathway: UMP biosynthesis via de novo pathway (pyrimidine metabolism) in Exophiala oligosperma.
